# Citrate cycle (TCA cycle) - Pseudoalteromonas rubra
KEGG pathway prr00020
Organism: Pseudoalteromonas rubra (Prokaryotes > Bacteria > other Gammaproteobacteria > Pseudoalteromonas)
Projected from a reference pathway through KEGG orthologs, so not all of it need apply to this organism.
Class: Metabolism > Carbohydrate metabolism

Citrate cycle (TCA cycle, Krebs cycle) (module M00009, complete in this genome):
1. Acetyl-CoA + Oxaloacetate <=> Citrate. Citrate + CoA <=> Acetyl-CoA + H2O + Oxaloacetate (R00351, EC 2.3.3.1, 2.3.3.5). Catalysed by citrate synthase: gltA (AT705_04195); 2-methylcitrate synthase: AT705_24190.
2. Citrate <=> Isocitrate. Citrate <=> cis-Aconitate + H2O (R01325, EC 4.2.1.3). Catalysed by aconitate hydratase 2 / 2-methylisocitrate dehydratase: AT705_03685. Then: Isocitrate <=> cis-Aconitate + H2O (R01900, EC 4.2.1.3). Catalysed by aconitate hydratase 2 / 2-methylisocitrate dehydratase: AT705_03685. Alternatively: Citrate <=> Isocitrate (R01324, EC 4.2.1.3). Catalysed by aconitate hydratase 2 / 2-methylisocitrate dehydratase: AT705_03685.
3. Isocitrate => 2-Oxoglutarate. Isocitrate + NADP+ <=> Oxalosuccinate + NADPH + H+ (R01899, EC 1.1.1.42). Catalysed by isocitrate dehydrogenase: AT705_01315. Then: Oxalosuccinate <=> 2-Oxoglutarate + CO2 (R00268, EC 1.1.1.42). Catalysed by isocitrate dehydrogenase: AT705_01315. Alternatively: Isocitrate + NADP+ <=> 2-Oxoglutarate + CO2 + NADPH + H+ (R00267, EC 1.1.1.42). Catalysed by isocitrate dehydrogenase: AT705_01315. Alternatively: Isocitrate + NAD+ <=> 2-Oxoglutarate + CO2 + NADH + H+ (R00709, EC 1.1.1.41). Catalysed by isocitrate dehydrogenase (NAD+): AT705_21840.
4. 2-Oxoglutarate + Enzyme N6-(lipoyl)lysine => [Dihydrolipoyllysine-residue succinyltransferase] S-succinyldihydrolipoyllysine. 2-Oxoglutarate + Thiamin diphosphate <=> 3-Carboxy-1-hydroxypropyl-ThPP + CO2 (R00621, EC 1.2.4.2). Catalysed by 2-oxoglutarate dehydrogenase E1 component: AT705_04170. Then: 3-Carboxy-1-hydroxypropyl-ThPP + Enzyme N6-(lipoyl)lysine <=> [Dihydrolipoyllysine-residue succinyltransferase] S-succinyldihydrolipoyllysine + Thiamin diphosphate (R03316, EC 1.2.4.2). Catalysed by 2-oxoglutarate dehydrogenase E1 component: AT705_04170. Alternatively: 2-Oxoglutarate + Enzyme N6-(lipoyl)lysine <=> [Dihydrolipoyllysine-residue succinyltransferase] S-succinyldihydrolipoyllysine + CO2 (R01700, EC 1.2.4.2). Catalysed by 2-oxoglutarate dehydrogenase E1 component: AT705_04170.
5. [Dihydrolipoyllysine-residue succinyltransferase] S-succinyldihydrolipoyllysine <=> Succinyl-CoA + Enzyme N6-(dihydrolipoyl)lysine. Succinyl-CoA + Enzyme N6-(dihydrolipoyl)lysine <=> CoA + [Dihydrolipoyllysine-residue succinyltransferase] S-succinyldihydrolipoyllysine (R02570, EC 2.3.1.61). Catalysed by 2-oxoglutarate dehydrogenase E2 component (dihydrolipoamide succinyltransferase): AT705_04165.
6. Enzyme N6-(dihydrolipoyl)lysine <=> Enzyme N6-(lipoyl)lysine. Enzyme N6-(dihydrolipoyl)lysine + NAD+ <=> Enzyme N6-(lipoyl)lysine + NADH + H+ (R07618, EC 1.8.1.4). Catalysed by dihydrolipoyl dehydrogenase: AT705_08475, AT705_22725.
7. Succinyl-CoA <=> Succinate. ATP + Succinate + CoA <=> ADP + Orthophosphate + Succinyl-CoA (R00405, EC 6.2.1.5). Catalysed by succinyl-CoA synthetase alpha subunit: AT705_04155; succinyl-CoA synthetase beta subunit: sucC (AT705_04160).
8. Succinate <=> Fumarate. Quinone + Succinate <=> Hydroquinone + Fumarate (R02164, EC 1.3.5.1). Catalysed by succinate dehydrogenase flavoprotein subunit: sdhA (AT705_04180); succinate dehydrogenase iron-sulfur subunit: sdhB (AT705_04175); succinate dehydrogenase cytochrome b subunit: AT705_04190; succinate dehydrogenase membrane anchor subunit: sdhD (AT705_04185).
9. Fumarate <=> (S)-Malate. (S)-Malate <=> Fumarate + H2O (R01082, EC 4.2.1.2). Catalysed by fumarate hydratase, class I: AT705_04900; fumarate hydratase, class II: aspA (AT705_12360).
10. (S)-Malate <=> Oxaloacetate. (S)-Malate + NAD+ <=> Oxaloacetate + NADH + H+ (R00342, EC 1.1.1.37). Catalysed by malate dehydrogenase: AT705_15805.

Pyruvate oxidation, pyruvate => acetyl-CoA (module M00307, complete in this genome):
1. Pyruvate + Thiamin diphosphate => 2-(alpha-Hydroxyethyl)thiamine diphosphate. Pyruvate + Thiamin diphosphate <=> 2-(alpha-Hydroxyethyl)thiamine diphosphate + CO2 (R00014, EC 1.2.4.1). Catalysed by pyruvate dehydrogenase E1 component: aceE (AT705_08485).
2. 2-(alpha-Hydroxyethyl)thiamine diphosphate + Enzyme N6-(lipoyl)lysine <=> [Dihydrolipoyllysine-residue acetyltransferase] S-acetyldihydrolipoyllysine + Thiamin diphosphate (R03270, EC 1.2.4.1). Catalysed by pyruvate dehydrogenase E1 component: aceE.
3. [Dihydrolipoyllysine-residue acetyltransferase] S-acetyldihydrolipoyllysine <=> Acetyl-CoA + Enzyme N6-(dihydrolipoyl)lysine. Acetyl-CoA + Enzyme N6-(dihydrolipoyl)lysine <=> CoA + [Dihydrolipoyllysine-residue acetyltransferase] S-acetyldihydrolipoyllysine (R02569, EC 2.3.1.12). Catalysed by pyruvate dehydrogenase E2 component (dihydrolipoyllysine-residue acetyltransferase): aceF (AT705_08480).
Alternative to steps 1-3: Pyruvate => Acetyl-CoA. Pyruvate + CoA + NAD+ <=> Acetyl-CoA + CO2 + NADH + H+ (R00209, EC 1.2.1.104). Catalysed by pyruvate dehydrogenase E1 component: aceE; dihydrolipoyl dehydrogenase: AT705_08475, AT705_22725; pyruvate dehydrogenase E2 component (dihydrolipoyllysine-residue acetyltransferase): aceF.
4. Enzyme N6-(dihydrolipoyl)lysine <=> Enzyme N6-(lipoyl)lysine. Reaction R07618 (AT705_08475, AT705_22725), as in step 6 of module M00009.

Further reactions:
Oxaloacetate => Phosphoenolpyruvate. ATP + Oxaloacetate <=> ADP + Phosphoenolpyruvate + CO2 (R00341, EC 4.1.1.49). Catalysed by phosphoenolpyruvate carboxykinase (ATP): AT705_13685.

Other genes on the map:
AT705_12755: aconitate hydratase

Modules complete in this genome:
Citrate cycle, first carbon oxidation, oxaloacetate => 2-oxoglutarate (M00010)
Citrate cycle, second carbon oxidation, 2-oxoglutarate => oxaloacetate (M00011)
Gluconeogenesis, oxaloacetate => fructose-6P (M00003)
Citrate cycle (TCA cycle, Krebs cycle) (M00009)
Pyruvate oxidation, pyruvate => acetyl-CoA (M00307)
Methylcitrate cycle (M00982)
